# Integrated stress response (ISR) signaling pathway - Aurantimonas sp. HBX-1
KEGG pathway aub04156
Organism: Aurantimonas sp. HBX-1 (Prokaryotes > Bacteria > Alphaproteobacteria > Aurantimonas)
Derived from the reference map by orthology, which does not show that the pathway is active here.
Only part of this genome's gene assignments is listed here.
Class: Cellular Processes > Cell growth and death

[Genes]
dnaK (LXB15_18770): molecular chaperone DnaK [K04043]
groL (LXB15_16350): chaperonin GroEL [K04077; EC 5.6.1.7]
LXB15_01745: gamma-glutamylcyclotransferase [K07232; EC 4.3.2.7]
